Glycerol degradation via glycerol kinase pathway in Nocardia flavorosea

Class: Polyol metabolism. Proteins placed by automatic annotation (unreviewed entries).

Sub-pathway: sn-glycerol 3-phosphate from glycerol
Step 1 of 1: glycerol kinase (EC 2.7.1.30). Genes: glpK (HGA15_11560, A0A846YI17)
  glycerol + ATP = sn-glycerol 3-phosphate + ADP + H(+) [RHEA:21644]
